L-methionine biosynthesis via de novo pathway in Lachancea nothofagi CBS 11611

Class: Amino-acid biosynthesis. Proteins placed by automatic annotation (unreviewed entries).

Sub-pathway: L-homoserine from L-aspartate
Step 2 of 3: aspartate-semialdehyde dehydrogenase (EC 1.2.1.11). Genes: LANO_0H05094G (A0A1G4KLH3)
  L-aspartate 4-semialdehyde + phosphate + NADP(+) = 4-phospho-L-aspartate + NADPH + H(+) [RHEA:24284]
Step 3 of 3: homoserine dehydrogenase (EC 1.1.1.3). Genes: LANO_0B00804G (A0A1G4IUW1)
  L-homoserine + NADP(+) = L-aspartate 4-semialdehyde + NADPH + H(+) [RHEA:15761]

Not placed at a step:
Other members. Genes: LANO_0F11078G (A0A1G4KAQ3)
